Lipoprotein biosynthesis (diacylglyceryl transfer) in Tenacibaculum aiptasiae

Class: Protein modification. Proteins placed by automatic annotation (unreviewed entries).

Member: phosphatidylglycerol--prolipoprotein diacylglyceryl transferase (EC 2.5.1.145). Genes: lgt (F7018_17675, A0A7J5A6N4)
  L-cysteinyl-[prolipoprotein] + a 1,2-diacyl-sn-glycero-3-phospho-(1'-sn-glycerol) = an S-1,2-diacyl-sn-glyceryl-L-cysteinyl-[prolipoprotein] + sn-glycerol 1-phosphate + H(+) [RHEA:56712]
